# Protein biosynthesis > organelle machinery > plastidial ribosome > small ribosomal subunit proteome > component psPSRP3

Organism: Durio zibethinus
Source: MapMan bin assignment (PLAZA 5.0)

Genes assigned to this bin (2):
- Duzib268G1185
- Duzib248G1227

Identifier: 17.7.2.2.23
Parent bin: Protein biosynthesis > organelle machinery > plastidial ribosome > small ribosomal subunit proteome
